Mycolic acid biosynthesis in Kutzneria buriramensis

Class: Lipid metabolism. Proteins placed by automatic annotation (unreviewed entries).

Member: enoyl-[acyl-carrier-protein] reductase (NADH) (EC 1.3.1.9). Genes: BCF44_11554 (A0A3E0H2E3)
  a 2,3-saturated acyl-[ACP] + NAD(+) = a (2E)-enoyl-[ACP] + NADH + H(+) [RHEA:10240]
